A KEGG organism pathway
Organism: Borrelia afzelii (FLI) (Prokaryotes > Bacteria > Spirochaetota > Borreliella)
The steps and any description are KEGG's general ones. This genome's genes are matched to them by orthology.

Reactions
* 3'-Phosphoadenylyl sulfate => Adenylyl sulfate. 3'-Phosphoadenylyl sulfate + H2O <=> Adenylyl sulfate + Orthophosphate (R00508, EC 3.1.3.7). Catalysed by bifunctional oligoribonuclease and PAP phosphatase NrnA: BAPKO_0657.
* Thiosulfate => Sulfite. Thiosulfate + Cyanide ion <=> Sulfite + Thiocyanate (R01931, EC 2.8.1.1). Catalysed by thiosulfate sulfurtransferase: glpE (BAPKO_0015).
* Sulfur => Hydrogen sulfide. Hydrogen sulfide + NAD+ <=> Sulfur + NADH + H+ (R10419, EC 1.8.1.18). Catalysed by CoA-dependent NAD(P)H sulfur oxidoreductase: nox (BAPKO_0772).
* Sulfur => Hydrogen sulfide. Hydrogen sulfide + NADP+ <=> Sulfur + NADPH + H+ (R10438, EC 1.8.1.18). Catalysed by CoA-dependent NAD(P)H sulfur oxidoreductase: nox.

The pathway described above: Sulfur metabolism - Borrelia afzelii (FLI)
KEGG pathway baf00920
Class: Metabolism > Energy metabolism

Sulfur is an essential element for life and the metabolism of organic sulfur compounds plays an important role in the global sulfur cycle. Sulfur occurs in various oxidation states ranging from +6 in sulfate to -2 in sulfide (H2S). Sulfate reduction can occur in both an energy consuming assimilatory pathway and an energy producing dissimilatory pathway. The assimilatory pathway, which is found in a wide range of organisms, produces reduced sulfur compounds for the biosynthesis of S-containing amino acids and does not lead to direct excretion of sulfide. In the dissimilatory pathway, which is restricted to obligatory anaerobic bacterial and archaeal lineages, sulfate (or sulfur) is the terminal electron acceptor of the respiratory chain producing large quantities of inorganic sulfide. Both pathways start from the activation of sulfate by reaction with ATP to form adenylyl sulfate (APS). In the assimilatory pathway APS is converted to 3'-phosphoadenylyl sulfate (PAPS) and then reduced to sulfite, and sulfite is further reduced to sulfide by the assimilatory sulfite reductase. In the dissimilatory pathway APS is directly reduced to sulfite, and sulfite is further reduced to sulfide by the dissimilatory sulfite reductase. The capacity for oxidation of sulfur is quite widespread among bacteria and archaea, comprising phototrophs and chemolithoautotrophs. The SOX (sulfur-oxidation) system is a well-known sulfur oxidation pathway and is found in both photosynthetic and non-photosynthetic sulfur-oxidizing bacteria. Green sulfur bacteria and purple sulfur bacteria carry out anoxygenic photosynthesis with reduced sulfur compounds such as sulfide and elemental sulfur, as well as thiosulfate (in some species with the SOX system), as the electron donor for photoautotrophic growth. In some chemolithoautotrophic sulfur oxidizers (such as Thiobacillus denitrificans), it has been suggested that dissimilatory sulfur reduction enzymes operate in the reverse direction, forming a sulfur oxidation pathway from sulfite to APS and then to sulfate.

Modules complete in this genome
* Sulfur reduction, sulfur => sulfide (M00986)
